RNA processing > pre-mRNA splicing > spliceosome-associated non-snRNP MOS4-associated complex (MAC) > associated components > component MAC5
Lotus japonicus, MapMan bin assignment (PLAZA 5.0)

Identifier: 16.2.5.2.1
Parent bin: RNA processing > pre-mRNA splicing > spliceosome-associated non-snRNP MOS4-associated complex (MAC) > associated components

Genes assigned to this bin (1):
- Lj6g0027942
